One subsystem of EMBL GEMs Paracoccus denitrificans PD1222, a genome-scale metabolic model of Paracoccus denitrificans PD1222: 7 reactions and 1 gene.
The model file names no subsystems; reactions are grouped by the subsystem or pathway that their identifiers have in BiGG, VMH, KEGG or MetaCyc, so a group may be only a fragment of its pathway.

reaction | equation | compartment | EC | gene rule | PMID
FMN dependent monooxygenase  ethanesulfonate | O2 + Ethanesulfonate + Flavin mononucleotide reduced -> Acetaldehyde + FMN + H+ + H2O + Sulfite | cytosol | - | EO213_RS24245 [WP_011751231_1] | -
FmnRD dependent monooxygenase  methanesulfonate | Methanesulfonate + O2 + Flavin mononucleotide reduced -> Formaldehyde + FMN + H+ + H2O + Sulfite | cytosol | - | EO213_RS24245 [WP_011751231_1] | -
FMN dependent monooxygenase  butanesulfonate | O2 + Butanesulfonate + Flavin mononucleotide reduced -> Butanal + FMN + H+ + H2O + Sulfite | cytosol | - | EO213_RS24245 [WP_011751231_1] | -
FMN dependent monooxygenase  hexanesulfonate | O2 + Flavin mononucleotide reduced + Hexanesulfonate -> FMN + H+ + H2O + Sulfite + Hexanal | cytosol | - | EO213_RS24245 [WP_011751231_1] | -
FMN dependent monooxygenase  taurine | O2 + Taurine + Flavin mononucleotide reduced -> FMN + H+ + H2O + Sulfite + Aminoacetaldehyde | cytosol | - | EO213_RS24245 [WP_011751231_1] | -
FMN dependent monooxygenase  sulfoacetate | O2 + Flavin mononucleotide reduced + Sulfoacetate -> FMN + Glyoxylate + H+ + H2O + Sulfite | cytosol | - | EO213_RS24245 [WP_011751231_1] | -
FMN dependent monooxygenase  isethionate | O2 + Flavin mononucleotide reduced + Isethionate -> FMN + Glycolaldehyde + H+ + H2O + Sulfite | cytosol | - | EO213_RS24245 [WP_011751231_1] | -

Subsystem: Phosphate and sulfur